Organism: Marchantia polymorpha
Source: MapMan bin assignment (PLAZA 5.0)

Genes assigned to this bin (4):
Mapoly0073s0025, Mapoly0106s0022, Mapoly0106s0025, Mapoly1895s0001

MapMan bin: Lipid metabolism > lipid degradation > phospholipase activities > phospholipase A2 activities > phospholipase A2 (pPLA2-II)
Identifier: 5.7.2.2.3
Parent bin: Lipid metabolism > lipid degradation > phospholipase activities > phospholipase A2 activities
